Carbohydrate-active enzymes of one genome, by CAZy family (locus or protein name [GenBank protein]).
Glycoside Hydrolases (GH) in 94 proteins; GlycosylTransferases (GT) in 53 proteins; Polysaccharide Lyases (PL) in 7 proteins; Carbohydrate Esterases (CE) in 5 proteins; Auxiliary Activitys (AA) in 1 proteins; Carbohydrate-Binding Modules (CBM) in 23 proteins

GH1 (9): THOKLE011_11440 [BBW74854.1]; THOKLE011_16790 [BBW75389.1]; THOKLE011_14060 [BBW75116.1]; THOKLE011_40870 (BglA) [BBW77797.1]; THOKLE011_11610 [BBW74871.1]; THOKLE011_09610 [BBW74671.1]; THOKLE011_37450 [BBW77455.1]; THOKLE011_08040 [BBW74514.1]; THOKLE011_24110 [BBW76121.1]
GH2 (2): THOKLE011_25220 (LacZ) [BBW76232.1]; THOKLE011_06550 (EbgA) [BBW74365.1]
GH3 (4): THOKLE011_31500 [BBW76860.1]; THOKLE011_16870 [BBW75397.1]; THOKLE011_32850 (NagZ) [BBW76995.1]; THOKLE011_21120 [BBW75822.1]
GH4 (7): THOKLE011_19080 [BBW75618.1]; THOKLE011_18480 (Glva1) [BBW75558.1]; THOKLE011_48640 [BBW78574.1]; THOKLE011_00950 [BBW73805.1]; THOKLE011_31780 [BBW76888.1]; THOKLE011_00200 [BBW73730.1]; THOKLE011_35180 (MelA) [BBW77228.1]
GH5+CBM35 (1): THOKLE011_11430 [BBW74853.1]
GH8 (2): THOKLE011_02260 [BBW73936.1]; THOKLE011_02370 [BBW73947.1]
GH13 (6): THOKLE011_48620 [BBW78572.1]; THOKLE011_01820 (MalS) [BBW73892.1]; THOKLE011_27370 [BBW76447.1]; THOKLE011_23580 [BBW76068.1]; THOKLE011_23640 [BBW76074.1]; THOKLE011_19790 [BBW75689.1]
GH13+CBM20 (1): THOKLE011_08440 [BBW74554.1]
GH18 (1): THOKLE011_32120 [BBW76922.1]
GH18+CBM5 (2): THOKLE011_39900 [BBW77700.1]; THOKLE011_46420 [BBW78352.1]
GH19+CBM73 (1): THOKLE011_44440 [BBW78154.1]
GH23 (6): THOKLE011_21080 (EmtA) [BBW75818.1]; THOKLE011_13410 (MltF) [BBW75051.1]; THOKLE011_50400 [BBW78750.1]; THOKLE011_46700 [BBW78380.1]; THOKLE011_07460 (MltC) [BBW74456.1]; THOKLE011_34810 [BBW77191.1]
GH23+CBM50+CBM50 (1): THOKLE011_44220 (MltD) [BBW78132.1]
GH24 (2): THOKLE011_36910 [BBW77401.1]; THOKLE011_02500 [BBW73960.1]
GH28 (1): THOKLE011_14020 [BBW75112.1]
GH31 (2): THOKLE011_00840 [BBW73794.1]; THOKLE011_37400 [BBW77450.1]
GH32 (4): THOKLE011_52730 [BBW78983.1]; THOKLE011_40470 [BBW77757.1]; THOKLE011_40840 [BBW77794.1]; THOKLE011_09480 [BBW74658.1]
GH36 (1): THOKLE011_52920 [BBW79002.1]
GH37 (2): THOKLE011_02520 (TreF) [BBW73962.1]; THOKLE011_21090 (TreA) [BBW75819.1]
GH42 (2): THOKLE011_48990 (LacZ) [BBW78609.1]; THOKLE011_41830 [BBW77893.1]
GH43 (1): THOKLE011_45370 [BBW78247.1]
GH43+CBM91 (3): THOKLE011_30540 [BBW76764.1]; THOKLE011_06370 [BBW74347.1]; THOKLE011_53160 [BBW79026.1]
GH53 (1): THOKLE011_41840 [BBW77894.1]
GH63 (1): THOKLE011_06500 [BBW74360.1]
GH73 (1): THOKLE011_23060 [BBW76016.1]
GH77 (1): THOKLE011_03750 (MalQ) [BBW74085.1]
GH78 (1): THOKLE011_28430 (Ram2) [BBW76553.1]
GH88 (2): THOKLE011_35390 [BBW77249.1]; THOKLE011_53110 [BBW79021.1]
GH91 (2): THOKLE011_52720 [BBW78982.1]; THOKLE011_40490 [BBW77759.1]
GH102 (1): THOKLE011_10300 (MltA) [BBW74740.1]
GH103 (1): THOKLE011_11770 [BBW74887.1]
GH105 (2): THOKLE011_20070 [BBW75717.1]; THOKLE011_13990 [BBW75109.1]
GH108 (2): THOKLE011_30120 [BBW76722.1]; THOKLE011_46440 [BBW78354.1]
GH127 (1): THOKLE011_01680 [BBW73878.1]
GH172 (1): THOKLE011_40480 [BBW77758.1]
GH186 (2): THOKLE011_33290 (MdoG) [BBW77039.1]; THOKLE011_29020 (MdoD) [BBW76612.1]
GHnc (5): THOKLE011_18910 [BBW75601.1]; THOKLE011_01830 [BBW73893.1]; THOKLE011_31220 [BBW76832.1]; THOKLE011_P10360 [BBW79140.1]; THOKLE011_32950 [BBW77005.1]
GT2 (15): THOKLE011_03110 [BBW74021.1]; THOKLE011_12600 [BBW74970.1]; THOKLE011_33280 (MdoH) [BBW77038.1]; THOKLE011_01450 [BBW73855.1]; THOKLE011_01300 [BBW73840.1]; THOKLE011_17650 [BBW75475.1]; THOKLE011_02220 (BcsA) [BBW73932.1]; THOKLE011_02350 (BcsA) [BBW73945.1]; THOKLE011_01320 [BBW73842.1]; THOKLE011_17880 (KfoC) [BBW75498.1]; THOKLE011_02960 (ArnC) [BBW74006.1]; THOKLE011_17710 (RfbF) [BBW75481.1]; THOKLE011_19650 [BBW75675.1]; THOKLE011_17860 (WbbN) [BBW75496.1]; THOKLE011_43930 [BBW78103.1]
GT4 (6): THOKLE011_43940 (fragment) [BBW78104.1]; THOKLE011_01330 [BBW73843.1]; THOKLE011_43950 [BBW78105.1]; THOKLE011_17870 (WbbO) [BBW75497.1]; THOKLE011_35550 [BBW77265.1]; THOKLE011_01340 [BBW73844.1]
GT4+GT2 (1): THOKLE011_49850 [BBW78695.1]
GT5 (1): THOKLE011_03670 (GlgA) [BBW74077.1]
GT9 (5): THOKLE011_32220 (WaaU) [BBW76932.1]; THOKLE011_01410 [BBW73851.1]; THOKLE011_01370 [BBW73847.1]; THOKLE011_01350 [BBW73845.1]; THOKLE011_01400 [BBW73850.1]
GT19 (1): THOKLE011_44480 (LpxB) [BBW78158.1]
GT20 (1): THOKLE011_20040 (OtsA) [BBW75714.1]
GT26 (1): THOKLE011_51860 (WecG) [BBW78896.1]
GT28 (1): THOKLE011_45570 (MurG) [BBW78267.1]
GT30 (1): THOKLE011_01310 [BBW73841.1]
GT35 (2): THOKLE011_03680 [BBW74078.1]; THOKLE011_03740 [BBW74084.1]
GT51 (4): THOKLE011_05330 (MtgA) [BBW74243.1]; THOKLE011_13740 [BBW75084.1]; THOKLE011_03820 (MrcA) [BBW74092.1]; THOKLE011_44810 (MrcB) [BBW78191.1]
GT56 (1): THOKLE011_51880 (WecF) [BBW78898.1]
GT73 (1): THOKLE011_01390 [BBW73849.1]
GT83 (1): THOKLE011_02990 (ArnT) [BBW74009.1]
GT84+GH189+GH94 (1): THOKLE011_12560 [BBW74966.1]
GT111+GT8 (1): THOKLE011_17840 (WbbM) [BBW75494.1]
GT119 (2): THOKLE011_45580 (FtsW) [BBW78268.1]; THOKLE011_39330 [BBW77643.1]
GT120 (1): THOKLE011_51870 (WzyE) [BBW78897.1]
GT121 (2): THOKLE011_01380 [BBW73848.1]; THOKLE011_13830 [BBW75093.1]
GT122 (1): THOKLE011_17700 [BBW75480.1]
GTnc (1): THOKLE011_17680 [BBW75478.1]
PL2 (1): THOKLE011_33930 (PelY) [BBW77103.1]
PL9 (1): THOKLE011_53690 [BBW79079.1]
PL17 (1): THOKLE011_20800 [BBW75790.1]
PL22 (2): THOKLE011_09500 (OgL) [BBW74660.1]; THOKLE011_09430 [BBW74653.1]
PL38 (2): THOKLE011_20860 [BBW75796.1]; THOKLE011_20810 [BBW75791.1]
CE4 (1): THOKLE011_34050 [BBW77115.1]
CE8 (2): THOKLE011_38060 [BBW77516.1]; THOKLE011_28740 (YbhC) [BBW76584.1]
CE9 (1): THOKLE011_39070 (NagA) [BBW77617.1]
CE11 (1): THOKLE011_45510 (LpxC) [BBW78261.1]
AA10+CBM73 (1): THOKLE011_48570 [BBW78567.1]
CBM34+GH13 (2): THOKLE011_42710 [BBW77981.1]; THOKLE011_08360 (MalZ) [BBW74546.1]
CBM41+CBM48+GH13 (1): THOKLE011_44850 [BBW78195.1]
CBM48+GH13 (4): THOKLE011_27380 [BBW76448.1]; THOKLE011_03650 (GlgX) [BBW74075.1]; THOKLE011_27360 [BBW76446.1]; THOKLE011_03640 (GlgB) [BBW74074.1]
CBM50 (4): THOKLE011_20250 [BBW75735.1]; THOKLE011_26850 [BBW76395.1]; THOKLE011_10900 (NlpD) [BBW74800.1]; THOKLE011_08250 [BBW74535.1]
CBM69 (1): THOKLE011_08420 [BBW74552.1]

Together, these records describe Klebsiella michiganensis THO-011.